Two-component system - Orbus sturtevantii
KEGG pathway osv02020
Organism: Orbus sturtevantii (Prokaryotes > Bacteria > other Gammaproteobacteria > Orbus)
Derived from the reference map by orthology, which does not show that the pathway is active here.
Only part of this genome's gene assignments is listed here.
Class: Environmental Information Processing > Signal transduction

Interactions and regulation (reference wiring, genes placed by orthology)
Orthophosphate is linked to phoR (relation type not given).
phoR activates phoB by phosphorylation.
Nitrate/Nitrite is linked to narX (relation type not given).
narX activates narL by phosphorylation.
narL represses expression of RHO12_04755 [frdC] and frdD.
narL induces expression of narH and narI.
L-Noradrenaline/L-Adrenaline activates qseC.
glnD activates glnB.
glnB activates glnL.
glnL activates glnG by phosphorylation.
glnG induces expression of glnA.
Nitrogen is linked to glnL (relation type not given).
L-Noradrenaline/L-Adrenaline is linked to qseC (relation type not given).
(S)-Malate is linked to dcuS (relation type not given).
Pyruvate activates RHO12_12095 [btsS].
RHO12_12095 [btsS] activates btsR by phosphorylation.
btsR induces expression of RHO12_12085 [btsT].

Genes
RHO12_04755: hypothetical protein [K00246]
frdD (RHO12_04750): succinate dehydrogenase subunit D [K00247]
narH (RHO12_10660): nitrate reductase / nitrite oxidoreductase, beta subunit [K00371; EC 1.7.5.1, 1.7.99.-]
narI (RHO12_10670): nitrate reductase gamma subunit [K00374; EC 1.7.5.1, 1.7.99.-]
cydB (RHO12_11965): cytochrome bd ubiquinol oxidase subunit II [K00426; EC 7.1.1.7]
glnD (RHO12_06845): [protein-PII] uridylyltransferase [K00990; EC 2.7.7.59]
citF (RHO12_04030): citrate lyase subunit alpha / citrate CoA-transferase [K01643; EC 2.8.3.10]
citE (RHO12_04025): citrate lyase subunit beta / citryl-CoA lyase [K01644; EC 4.1.3.34]
citD (RHO12_04020): citrate lyase subunit gamma (acyl carrier protein) [K01646]
citC (RHO12_04015): [citrate (pro-3S)-lyase] ligase [K01910; EC 6.2.1.22]
glnA (RHO12_09105): glutamine synthetase [K01915; EC 6.3.1.2]
pstS (RHO12_01120): phosphate transport system substrate-binding protein [K02040]
dnaA (RHO12_09635): chromosomal replication initiator protein [K02313]
csrA (RHO12_10370): carbon storage regulator [K03563]
glnB (RHO12_05915): nitrogen regulatory protein P-II 1 [K04751]
citX (RHO12_04035): holo-ACP synthase [K05964; EC 2.7.7.61]
citG (RHO12_03990): triphosphoribosyl-dephospho-CoA synthase [K05966; EC 2.4.2.52]
phoR (RHO12_03495): two-component system, OmpR family, phosphate regulon sensor histidine kinase PhoR [K07636; EC 2.7.13.3]
cpxA (RHO12_08105): two-component system, OmpR family, sensor histidine kinase CpxA [K07640; EC 2.7.13.3]
creC (RHO12_04195): two-component system, OmpR family, sensor histidine kinase CreC [K07641; EC 2.7.13.3]
qseC (RHO12_08270): two-component system, OmpR family, sensor histidine kinase QseC [K07645; EC 2.7.13.3]
phoB (RHO12_03490): two-component system, OmpR family, phosphate regulon response regulator PhoB [K07657]
narX (RHO12_08875): two-component system, NarL family, nitrate/nitrite sensor histidine kinase NarX [K07673; EC 2.7.13.3]
narL (RHO12_08870): two-component system, NarL family, nitrate/nitrite response regulator NarL [K07684]
glnL (RHO12_09100): two-component system, NtrC family, nitrogen regulation sensor histidine kinase GlnL [K07708; EC 2.7.13.3]
glnG (RHO12_09095): two-component system, NtrC family, nitrogen regulation response regulator GlnG [K07712]
RHO12_11860: ABC transporter permease subunit [K10002]
crp (RHO12_07230): CRP/FNR family transcriptional regulator, cyclic AMP receptor protein [K10914]
dcuS (RHO12_03615): two-component system, CitB family, sensor histidine kinase MalK [K11614; EC 2.7.13.3]
tolC (RHO12_11910): outer membrane protein [K12340]
RHO12_12085: carbon starvation CstA family protein [K23676]
RHO12_12095: sensor histidine kinase [K27882; EC 2.7.13.3]
btsR (RHO12_12090): two-component system, LytTR family, low-concentration pyruvate response regulator [K27883]
